# Base excision repair - Providencia heimbachae
KEGG pathway phei03410
Organism: Providencia heimbachae (Prokaryotes > Bacteria > Enterobacteria > Providencia)
Derived from the reference map by orthology, which does not show that the pathway is active here.
Class: Genetic Information Processing > Replication and repair

Genes:
- xthA (NCTC12003_01889): exodeoxyribonuclease III [K01142; EC 3.1.11.2]
- nfo (NCTC12003_01639): deoxyribonuclease IV [K01151; EC 3.1.21.2]
- tag (NCTC12003_00329): DNA-3-methyladenine glycosylase I [K01246; EC 3.2.2.20]
- alkA (NCTC12003_00262): DNA-3-methyladenine glycosylase II [K01247; EC 3.2.2.21]
- ligA (NCTC12003_01476): DNA ligase (NAD+) [K01972; EC 6.5.1.2]
- polA (NCTC12003_00354): DNA polymerase I [K02335; EC 2.7.7.7]
- mutY (NCTC12003_00855): A/G-specific adenine glycosylase [K03575; EC 3.2.2.31]
- ung (NCTC12003_01393): uracil-DNA glycosylase [K03648; EC 3.2.2.27]
- recJ (NCTC12003_01303): single-stranded-DNA-specific exonuclease [K07462; EC 3.1.-.-]
- mutM (NCTC12003_03909): formamidopyrimidine-DNA glycosylase [K10563; EC 3.2.2.23, 4.2.99.18]
- nth (NCTC12003_01947): endonuclease III [K10773; EC 3.2.2.-, 4.2.99.18]
